Organism: Xanthomarina spongicola. Proteins placed by automatic annotation (unreviewed entries).

Other members. Genes: LX78_01549 (A0A316DLX8)

Pathway: purine nucleoside salvage (purine metabolism) in Xanthomarina spongicola.
